# Hippo signaling pathway - multiple species - Rhinichthys klamathensis goyatoka (western speckled dace)
KEGG pathway rkg04392
Organism: Rhinichthys klamathensis goyatoka (western speckled dace) (Eukaryotes > Animals > Fishes > Cypriniformes)
Genes are placed on KEGG's reference pathway by orthology. The organism may not use every step.
Class: Environmental Information Processing > Signal transduction

Interactions and regulation (reference wiring, genes placed by orthology)
  Key: -> activation, -| inhibition, => induced expression, =| repressed expression, --- binding, -+- dissociation, ..> indirect effect, -/- lost interaction, ... state change.
  dchs1b/dchs2/dchs1a -> the complex of wwc1 + nf2b/nf2a + frmd6/zgc:172136/130102824 [FRMD1] (indirect effect)
  rassf1 -> stk3
  stk3 -> lats2/lats1; mob1a/mob1ba (phosphorylation)
  lats2/lats1 -| yap1/wwtr1 (phosphorylation)
  rassf6 -| stk3
  130082725 [FAT4]/130082762 [FAT4]/130105806 [FAT4] -> the complex of wwc1 + nf2b/nf2a + frmd6/zgc:172136/130102824 [FRMD1] (indirect effect)
  csnk1e -> the complex of wwc1 + nf2b/nf2a + frmd6/zgc:172136/130102824 [FRMD1] (indirect effect)
  wwc1 -> the complex of sav1 + stk3 (indirect effect)
  rassf2a/rassf2b -| stk3
  lats2/lats1 -| yap1 (phosphorylation)
  ajuba -| sav1; lats2/lats1
  yap1/wwtr1 --- tead3a group (tead3a, tead1a, tead1b, tead3b, 130106476 [TEAD])
  dchs1b/dchs2/dchs1a -> the complex of wwc1 + nf2b/nf2a (indirect effect)
  130082725 [FAT4]/130082762 [FAT4]/130105806 [FAT4] -> the complex of wwc1 + nf2b/nf2a (indirect effect)
  csnk1e -> the complex of wwc1 + nf2b/nf2a (indirect effect)
  wwc1 -> the complex of sav1 + stk3 (indirect effect)
  yap1 --- tead3a group
  lats2/lats1 -| yap1
  pak1 -> tead3a group (indirect effect)

Genes
  pak1 (130100435): serine/threonine-protein kinase PAK 1 isoform X1 [K04409; EC 2.7.11.1]
  stk3 (130069798): serine/threonine-protein kinase 3 [K04412]
  mob1a (130069123): MOB kinase activator 1 [K06685]
  mob1ba (130103716): MOB kinase activator 1 [K06685]
  lats2 (130076206): serine\/threonine-protein kinase LATS2 [K08791; EC 2.7.11.1]
  lats1 (130081418): serine\/threonine-protein kinase LATS1 [K08791; EC 2.7.11.1]
  csnk1e (130088596): casein kinase I isoform X1 [K08960; EC 2.7.11.1]
  tead3a (130072934): transcriptional enhancer factor [K09448]
  tead1a (130085282): transcriptional enhancer factor [K09448]
  tead1b (130100366): transcriptional enhancer factor [K09448]
  tead3b (130104062): transcriptional enhancer factor [K09448]
  130106476: transcriptional enhancer factor [K09448]
  rassf1 (130077275): Ras association domain-containing protein 1 [K09850]
  rassf2a (130081834): Ras association domain-containing protein 2/4 [K09851]
  rassf2b (130082953): Ras association domain-containing protein 2/4 [K09851]
  rassf6 (130085962): Ras association domain-containing protein 6 [K09854]
  dchs1b (130082821): protocadherin-16/23 [K16507]
  dchs2 (130099406): protocadherin-16/23 [K16507]
  dchs1a (130105785): protocadherin-16/23 [K16507]
  130082725: uncharacterized protein LOC130082725 [K16669]
  130082762: uncharacterized protein LOC130082762 [K16669]
  130105806: protocadherin Fat 4 [K16669]
  ajuba (130102606): LIM domain-containing protein [K16682]
  nf2b (130072120): NF2, moesin-ezrin-radixin like (MERLIN) tumor suppressor b [K16684]
  nf2a (130088131): LOW QUALITY PROTEIN: NF2, moesin-ezrin-radixin like (MERLIN) tumor suppressor a [K16684]
  wwc1 (130095538): protein KIBRA [K16685]
  sav1 (130088243): scaffold protein salvador [K16686]
  yap1 (130089113): transcriptional coactivator YAP1 [K16687]
  wwtr1 (130075390): WW domain-containing transcription regulator protein 1 [K16820]
  zgc:172136 (130075356): FERM domain-containing protein 1 [K16821]
  130102824: FERM domain-containing protein 1 [K16821]
  frmd6 (130088240): FERM domain-containing protein 6 [K16822]
